Organism: Tripterygium wilfordii
Source: MapMan bin assignment (PLAZA 5.0)

Complexes (80):
TWI09G0127 TWI09G0170 TWI09G0526 TWI09G0841 TWI09G1390 TWI09G1500 TWI12G0132 TWI12G0491 TWI12G0732 TWI12G0801 TWI14G0332 TWI14G0517 TWI14G1357 TWI15G0087 TWI15G0917 TWI15G0945 TWI18G0875 TWI18G1273 TWI23G0881 TWI23G0928 TWI31G0711 TWI31G1120 TWI32G0387 TWI32G0982 TWI34G0086
TWI34G1781 TWI38G0252 TWI38G0583 TWI38G0770 TWI38G1198 TWI38G1251 TWI38G1994 TWI38G2316 TWI38G2346 TWI39G0254 TWI39G0578 TWI53G0231 TWI53G0410 TWI53G0514 TWI53G0604 TWI53G2021 TWI56G0839 TWI56G1385 TWI59G0055 TWI59G0665 TWI59G1281 TWI60G0286 TWI60G0321 TWI60G1190 TWI60G1196
TWI60G1200 TWI60G1277 TWI63G0194 TWI63G0523 TWI63G1091 TWI63G1220 TWI63G1401 TWI63G1405 TWI63G1490 TWI63G1574 TWI63G1800 TWI73G0324 TWI73G0601 TWI73G1112 TWI74G0073 TWI74G0452 TWI74G1429 TWI75G0158 TWI75G0336 TWI75G0501 TWI75G1079 TWI75G1345 TWI75G1788 TWI77G0201 TWI79G0575
TWI79G0693 TWI79G0951 TWI79G1067 TWI81G0135 TWI81G0969

Regulation (10):
TWI09G0261, TWI09G1043, TWI15G0549, TWI36G0141, TWI36G0453, TWI36G1150, TWI38G0591, TWI60G0810, TWI73G0725, TWI74G0921

MapMan bin: Vesicle trafficking > post-Golgi trafficking > target membrane fusion
Identifier: 22.3.5
Parent bin: Vesicle trafficking > post-Golgi trafficking
Child terms with annotated genes: Vesicle trafficking > post-Golgi trafficking > target membrane fusion > membrane fusion complexes (80); Vesicle trafficking > post-Golgi trafficking > target membrane fusion > regulation (10)
